# RNA biosynthesis > RNA polymerase II-dependent transcription > transcription co-activation > MEDIATOR complex > regulatory kinase module > component CDK8

Organism: Oryza brachyantha
Source: MapMan bin assignment (PLAZA 5.0)

Genes assigned to this bin (1):
- LOC102703065 (cyclin-dependent kinase E-1)

Identifier: 15.3.4.4.4.3
Parent bin: RNA biosynthesis > RNA polymerase II-dependent transcription > transcription co-activation > MEDIATOR complex > regulatory kinase module
